One subsystem of EMBL GEMs Vibrio nigripulchritudo SFn1, a genome-scale metabolic model of Vibrio nigripulchritudo SFn1: 18 reactions and 2 genes.
The model file names no subsystems; reactions are grouped by the subsystem or pathway that their identifiers have in BiGG, VMH, KEGG or MetaCyc, so a group may be only a fragment of its pathway.

- (R)-3-Hydroxydodecanoyl-[acyl-carrier protein] + Coenzyme A <=> Acyl carrier protein + (R)-3-Hydroxydodecanoyl-CoA in the cytosol. 3 Hydroxyacyl ACPCoA Transacylase, no gene assigned.
- (R)-3-Hydroxyhexanoyl-[acyl-carrier protein] + Coenzyme A <=> Acyl carrier protein + (R)-Hydroxyhexanoyl-CoA in the cytosol. 3 Hydroxyacyl ACPCoA Transacylase, no gene assigned.
- (R)-Hydroxyhexanoyl-CoA + Medium-chain length Polyhydroxyalkanoate growing. => Coenzyme A + C6:0-Medium-chain length Polyhydroxyalkanoate in the cytosol. PHAPC60, encoded by WP_022561561.1.
- Coenzyme A + C6:0-Medium-chain length Polyhydroxyalkanoate => (R)-Hydroxyhexanoyl-CoA + Medium-chain length Polyhydroxyalkanoate growing. in the cytosol. DPHAPC60, no gene assigned.
- 3-Oxohexanoyl-CoA + H+ + Nicotinamide adenine dinucleotide phosphate - reduced <=> Nicotinamide adenine dinucleotide phosphate + (R)-Hydroxyhexanoyl-CoA in the cytosol. 3R  3 Hydroxyacyl CoANADP oxidoreductase (EC 1.1.1.36), encoded by QMG91_RS24360 [WP_022561563_1].
- (R)-Hydroxydecanoyl-CoA + Medium-chain length Polyhydroxyalkanoate growing. => Coenzyme A + C10:0-Medium-chain length Polyhydroxyalkanoate. in the cytosol. PHAPC100, encoded by WP_022561561.1.
- Coenzyme A + C10:0-Medium-chain length Polyhydroxyalkanoate. => (R)-Hydroxydecanoyl-CoA + Medium-chain length Polyhydroxyalkanoate growing. in the cytosol. DPHAPC100, no gene assigned.
- (R)-3-Hydroxydodecanoyl-CoA + Medium-chain length Polyhydroxyalkanoate growing. => Coenzyme A + C12:0-Medium-chain length Polyhydroxyalkanoate. in the cytosol. PHAPC120, encoded by WP_022561561.1.
- Coenzyme A + C12:0-Medium-chain length Polyhydroxyalkanoate. => (R)-3-Hydroxydodecanoyl-CoA + Medium-chain length Polyhydroxyalkanoate growing. in the cytosol. DPHAPC120, no gene assigned.
- 3-Oxododecanoyl-CoA + H+ + Nicotinamide adenine dinucleotide phosphate - reduced <=> Nicotinamide adenine dinucleotide phosphate + (R)-3-Hydroxydodecanoyl-CoA in the cytosol. R  Hydroxyacyl CoANADP oxidoreductase, encoded by QMG91_RS24360 [WP_022561563_1].
- (R)-Hydroxydodecanoyl-5-en-CoA + Medium-chain length Polyhydroxyalkanoate growing. => Coenzyme A + C12:1-Medium-chain length Polyhydroxyalkanoate. in the cytosol. PHAPC121, encoded by WP_022561561.1.
- Coenzyme A + C12:1-Medium-chain length Polyhydroxyalkanoate. => (R)-Hydroxydodecanoyl-5-en-CoA + Medium-chain length Polyhydroxyalkanoate growing. in the cytosol. DPHAPC121, no gene assigned.
- (R)-3-hydroxytetradecanoyl-coa + Medium-chain length Polyhydroxyalkanoate growing. => Coenzyme A + C14:0-Medium-chain length Polyhydroxyalkanoate. in the cytosol. PHAPC140, encoded by WP_022561561.1.
- Coenzyme A + C14:0-Medium-chain length Polyhydroxyalkanoate. => (R)-3-hydroxytetradecanoyl-coa + Medium-chain length Polyhydroxyalkanoate growing. in the cytosol. DPHAPC140, no gene assigned.
- (R)-3-hydroxy-cis-myristol-7-eoyl-CoA + Medium-chain length Polyhydroxyalkanoate growing. => Coenzyme A + C14:1-Medium-chain length Polyhydroxyalkanoate. in the cytosol. PHAPC141, encoded by WP_022561561.1.
- Coenzyme A + C14:1-Medium-chain length Polyhydroxyalkanoate. => (R)-3-hydroxy-cis-myristol-7-eoyl-CoA + Medium-chain length Polyhydroxyalkanoate growing. in the cytosol. DPHAPC141, no gene assigned.
- (R)-Hydroxyoctanoyl-CoA + Medium-chain length Polyhydroxyalkanoate growing. => Coenzyme A + C8:0-Medium-chain length Polyhydroxyalkanoate. in the cytosol. PHAPC80, encoded by WP_022561561.1.
- Coenzyme A + C8:0-Medium-chain length Polyhydroxyalkanoate. => (R)-Hydroxyoctanoyl-CoA + Medium-chain length Polyhydroxyalkanoate growing. in the cytosol. DPHAPC80, no gene assigned.

Genes: WP_022561561.1, QMG91_RS24360

Subsystem: PHAs Metabolism